One subsystem of phaeogem Pylaiella littoralis, a genome-scale metabolic model of Pylaiella littoralis: 3 reactions and 1 gene.

1. sulfide:quinone oxidoreductase
   hydrogen sulfide + an electron-transfer quinone → a polysulfide + an electron-transfer quinol  (cytosol)
   Genes: P_littoralis_Contig1633_2_1

2. RXN-20884
   a polysulfide + glutathione disulfide → a polysulfide + S-sulfanylglutathione + glutathione  (cytosol)

3. RXN-16574
   S-sulfinatoglutathione + H2O → H+ + glutathione + sulfite  (cytosol)

Subsystem: sulfide oxidation III (to sulfite)